# Selenocompound metabolism - Secondary endosymbiont of Ctenarytaina eucalypti
KEGG pathway sect00450
Organism: Secondary endosymbiont of Ctenarytaina eucalypti (Prokaryotes > Bacteria > Enterobacteria > unclassified aphid symbionts)
The steps and any description are KEGG's general ones. This genome's genes are matched to them by orthology.
Class: Metabolism > Metabolism of other amino acids

Reactions
  L-Selenocysteine => L-Alanine + Hydrogen selenide. L-Selenocysteine + Reduced acceptor <=> Hydrogen selenide + L-Alanine + Acceptor (R03599, EC 4.4.1.16). Catalysed by cysteine desulfurase / selenocysteine lyase: A359_03010.
  Selenate => Adenylyl selenate. ATP + Selenate <=> Diphosphate + Adenylyl selenate (R04929, EC 2.7.7.4). Catalysed by sulfate adenylyltransferase subunit 1: A359_01460; sulfate adenylyltransferase subunit 2: A359_01470.
  L-Selenomethionine => Selenomethionyl-tRNA(Met). ATP + L-Selenomethionine + tRNA(Met) <=> AMP + Diphosphate + Selenomethionyl-tRNA(Met) (R04773, EC 6.1.1.10). Catalysed by methionyl-tRNA synthetase: A359_00060.
  Selenite => Hydrogen selenide. Hydrogen selenide + 3 NADP+ + 3 H2O <=> Selenite + 3 NADPH + 5 H+ (R03596, EC 1.8.1.9). Catalysed by thioredoxin reductase (NADPH): A359_05000.
  Methylselenic acid => Methaneselenol. 2 NADPH + 2 H+ + Methylselenic acid <=> 2 NADP+ + 2 H2O + Methaneselenol (R09372, EC 1.8.1.9). Catalysed by thioredoxin reductase (NADPH): A359_05000.
